Nucleotide sugar metabolism in Pseudomonas aeruginosa MPAO1 P2
Subsystem of AGORA2 Pseudomonas aeruginosa MPAO1 P2, a genome-scale metabolic model of Pseudomonas aeruginosa MPAO1 P2, version 2.01. It holds 4 reactions and 7 genes.
Reactions are grouped by the subsystem they have in other AGORA2 strains.

1. GTP:alpha-D-glucose-1-phosphate guanylyltransferase
   D-Glucose 1-phosphate + GTP + H+ → GDP-glucose + Diphosphate  (cytoplasm)
   Genes: O1Q_RS40790 or WP_003106922.1

2. CDP-3,6-dideoxy-D-glucose 2-epimerase
   CDP-3,6-dideoxy-D-glucose ⇌ CDP-3,6-dideoxy-D-mannose  (cytoplasm)
   Genes: WP_003113418.1

3. Glucose-1-Phosphate Thymidylyltransferase, EC 2.7.7.24
   dTTP + D-Glucose 1-phosphate + H+ → dTDP-glucose(2-) + Diphosphate  (cytoplasm)
   Genes: WP_003105518.1 or O1Q_RS48950

4. DTDPglucose 4, 6-Dehydratase, EC 4.2.1.46
   dTDP-glucose(2-) → dTDP-4-dehydro-6-deoxy-alpha-D-glucose(2-) + H2O  (cytoplasm)
   Genes: O1Q_RS48960 or WP_003096179.1

Genes: O1Q_RS40790, WP_003106922.1, WP_003113418.1, WP_003105518.1, O1Q_RS48950, O1Q_RS48960, WP_003096179.1